Protein glycosylation in Natronolimnobius baerhuensis

Class: Protein modification. Proteins placed by automatic annotation (unreviewed entries).

Other members. Genes: B2G88_17210 (A0A202E4K3), B2G88_03455 (A0A202ECG1)
